Organism: Photorhabdus khanii NC19. Proteins placed by automatic annotation (unreviewed entries).

Member: dTDP-4-amino-4,6-dideoxygalactose transaminase (EC 2.6.1.59). Genes: wecE (PTE_01431, W3VCH7)
  dTDP-4-amino-4,6-dideoxy-alpha-D-galactose + 2-oxoglutarate = dTDP-4-dehydro-6-deoxy-alpha-D-glucose + L-glutamate [RHEA:10368]
Member: UDP-N-acetylglucosamine 2-epimerase (non-hydrolyzing) (EC 5.1.3.14). Genes: wecB (PTE_01436, W3VCI1)
  UDP-N-acetyl-alpha-D-glucosamine = UDP-N-acetyl-alpha-D-mannosamine [RHEA:17213]
Member: UDP-N-acetyl-D-mannosamine dehydrogenase (EC 1.1.1.336). Genes: wecC (PTE_01435, W3VAE3)
  UDP-N-acetyl-alpha-D-mannosamine + 2 NAD(+) + H2O = UDP-N-acetyl-alpha-D-mannosaminouronate + 2 NADH + 3 H(+) [RHEA:25780]
Member: UDP-N-acetylglucosamine--undecaprenyl-phosphate N-acetylglucosaminephosphotransferase (EC 2.7.8.33). Genes: wecA (PTE_01438, W3VA27)
  di-trans,octa-cis-undecaprenyl phosphate + UDP-N-acetyl-alpha-D-glucosamine = N-acetyl-alpha-D-glucosaminyl-di-trans,octa-cis-undecaprenyl diphosphate + UMP [RHEA:28090]
Member: lipopolysaccharide N-acetylmannosaminouronosyltransferase (EC 2.4.1.180). Genes: wecG (PTE_01427, W3VCC8)
  UDP-N-acetyl-alpha-D-mannosaminouronate + N-acetyl-alpha-D-glucosaminyl-di-trans,octa-cis-undecaprenyl diphosphate = beta-D-ManNAcA-(1->4)-alpha-D-GlcNAc-di-trans,octa-cis-undecaprenyl diphosphate + UDP + H(+) [RHEA:28366]
Member: TDP-N-acetylfucosamine:lipid II N-acetylfucosaminyltransferase (EC 2.4.1.325). Genes: wecF (PTE_01429, W3VAB1)
  beta-D-ManNAcA-(1->4)-alpha-D-GlcNAc-di-trans,octa-cis-undecaprenyl diphosphate + dTDP-4-acetamido-4,6-dideoxy-alpha-D-galactose = alpha-D-FucNAc4-(1->4)-beta-D-ManNAcA-(1->4)-D-GlcNAc-undecaprenyl diphosphate + dTDP + H(+) [RHEA:28759]
Member: dTDP-4-amino-4,6-dideoxy-D-galactose acyltransferase (EC 2.3.1.210). Genes: wecD (PTE_01432, W3VCD4)
  dTDP-4-amino-4,6-dideoxy-alpha-D-galactose + acetyl-CoA = dTDP-4-acetamido-4,6-dideoxy-alpha-D-galactose + CoA + H(+) [RHEA:34443]
Other members. Genes: wzyE (PTE_01428, W3VA18), wzxE (PTE_01430, W3VAD9), wzzE (PTE_01437, W3VCE0)

Pathway: enterobacterial common antigen biosynthesis (bacterial outer membrane biogenesis) in Photorhabdus khanii NC19.
